Organism: Streptomyces pactum. Proteins placed by automatic annotation (unreviewed entries).

Other members. Genes: B1H29_13890 (A0A1S6J7W9), B1H29_15155 (A0A1S6J8K3), B1H29_28790 (A0A1S6JF38)

Pathway: glycosylphosphatidylinositol-anchor biosynthesis (glycolipid biosynthesis) in Streptomyces pactum.
